Phenylalanine metabolism in Yersinia bercovieri ATCC 43970
Subsystem of AGORA2 Yersinia bercovieri ATCC 43970, a genome-scale metabolic model of Yersinia bercovieri ATCC 43970, version 2.01. It holds 15 reactions and 20 genes.

- D-Erythrose 4-phosphate + H2O + Phosphoenolpyruvate -> 2-Dehydro-3-deoxy-D-arabino-heptonate 7-phosphate + phosphate in the cytosol. 3-deoxy-D-arabino-heptulosonate 7-phosphate synthetase (EC 4.1.2.15), encoded by (g.1013.peg.2747 or g.1013.peg.3603 or g.1013.peg.2486) and unknown genes.
- 2-Dehydro-3-deoxy-D-arabino-heptonate 7-phosphate -> 3-Dehydroquinate + phosphate in the cytosol. 3-dehydroquinate synthase (EC 4.2.3.4), encoded by g.1013.peg.441.
- 3-Dehydroquinate -> 3-Dehydroshikimate + H2O in the cytosol. 3-dehydroquinate dehydratase, irreversible (EC 4.2.1.10), encoded by g.1013.peg.644.
- 3-Dehydroshikimate + H+ + NADPH <-> NADP+ + Shikimate in the cytosol. shikimate dehydrogenase (EC 1.1.1.25), encoded by g.1013.peg.1689 or g.1013.peg.534.
- ATP + Shikimate -> ADP + H+ + Shikimate 5-phosphate in the cytosol. shikimate kinase (EC 2.7.1.71), encoded by 349968.5.2010_3.peg or 349968.5.630_1.peg.
- Phosphoenolpyruvate + Shikimate 5-phosphate <-> 5-O-(1-Carboxyvinyl)-3-phosphoshikimate + phosphate in the cytosol. 3-phosphoshikimate 1-carboxyvinyltransferase (EC 2.5.1.19), encoded by 349968.5.2102_6.peg.
- 5-O-(1-Carboxyvinyl)-3-phosphoshikimate -> chorismate + phosphate in the cytosol. chorismate synthase (EC 4.2.3.5), encoded by 349968.5.3584.peg.
- chorismate -> Prephenate in the cytosol. chorismate mutase (EC 5.4.99.5), encoded by 349968.5.3429_10_13.peg or 349968.5.3430_10_23.peg.
- L-Arogenate + Oxaloacetate <-> L-aspartate + Prephenate in the cytosol. L-arogenate:2-oxoglutarate aminotransferase (EC 2.6.1.57), encoded by 349968.5.1930_20.peg or 349968.5.3417_16_21.peg or 349968.5.3417_16_21.peg or 349968.5.428_16.peg or 349968.5.765_21.peg.
- H+ + Prephenate -> CO2 + H2O + keto-phenylpyruvate in the cytosol. prephenate dehydratase (EC 4.2.1.51), encoded by 349968.5.3429_10_13.peg.
- 2-Oxoglutarate + L-phenylalanine <-> L-glutamate + keto-phenylpyruvate in the cytosol. Phenylalanine Transaminase (EC 2.6.1.1, 2.6.1.42, 2.6.1.5, 2.6.1.57, 2.6.1.58, 2.6.1.9), encoded by 349968.5.1930_20.peg or 349968.5.3417_16_21.peg or 349968.5.3417_16_21.peg or 349968.5.428_16.peg or 349968.5.765_21.peg.
- H2O + 2-Hydroxy-6-oxonona-2,4-diene-1,9-dioate -> H+ + 2-Oxopent-4-enoate + Succinate in the cytosol. 2-hydroxy-6-ketonona-2,4-dienedioic acid hydrolase (EC 3.7.1.-), encoded by g.1013.peg.3788.
- H2O + 2-hydroxy-6-ketononatrienedioate -> Fumarate + H+ + 2-Oxopent-4-enoate in the cytosol. 2-hydroxy-6-ketononotrienedioate hydrolase (EC 3.7.1.14), encoded by g.1013.peg.3788.
- H+ + L-phenylalanine -> CO2 + 2-phenylethanamine in the cytosol. L-Phenylalanine Carboxy-Lyase (EC 4.1.1.28, 4.1.1.53), encoded by g.1013.peg.1979.
- H+ + NADH + O2 + Phenylpropanoate -> cis-3-(3-carboxyethyl)-3,5-cyclohexadiene-1,2-diol + NAD+ in the cytosol. Phenylpropanoate Dioxygenase (EC 1.14.12.19), encoded by unknown gene and g.1013.peg.2837.

Genes: 349968.5.3429_10_13.peg, 349968.5.3430_10_23.peg, 349968.5.3584.peg, g.1013.peg.2747, g.1013.peg.3603, g.1013.peg.2486, g.1013.peg.441, g.1013.peg.644, g.1013.peg.3788, 349968.5.1930_20.peg, 349968.5.3417_16_21.peg, 349968.5.428_16.peg, 349968.5.765_21.peg, g.1013.peg.1979, g.1013.peg.2837, 349968.5.2102_6.peg, g.1013.peg.1689, g.1013.peg.534, 349968.5.2010_3.peg, 349968.5.630_1.peg